Phosphatidylglycerol biosynthesis in Paenibacillus etheri

Class: Phospholipid metabolism. Proteins placed by automatic annotation (unreviewed entries).

Sub-pathway: phosphatidylglycerol from CDP-diacylglycerol
Step 1 of 2: CDP-diacylglycerol--glycerol-3-phosphate 1-phosphatidyltransferase (EC 2.7.8.5). Genes: UQ64_12505 (A0A0W1B203)
  a CDP-1,2-diacyl-sn-glycerol + sn-glycerol 3-phosphate = a 1,2-diacyl-sn-glycero-3-phospho-(1'-sn-glycero-3'-phosphate) + CMP + H(+) [RHEA:12593]
